# Pinene, camphor and geraniol degradation - Comamonas resistens
KEGG pathway crj00907
Organism: Comamonas resistens (Prokaryotes > Bacteria > Betaproteobacteria > Comamonas)
Projected from a reference pathway through KEGG orthologs, so not all of it need apply to this organism.
Class: Metabolism > Metabolism of terpenoids and polyketides

Reactions
  Geranoyl-CoA => 3-(4-Methylpent-3-en-1-yl)pent-2-enedioyl-CoA. ATP + Geranoyl-CoA + HCO3- <=> ADP + Orthophosphate + 3-(4-Methylpent-3-en-1-yl)pent-2-enedioyl-CoA (R03494, EC 6.4.1.5). Catalysed by geranyl-CoA carboxylase alpha subunit: QMY55_09430; geranyl-CoA carboxylase beta subunit: QMY55_09415.
  3-(4-Methylpent-3-en-1-yl)pent-2-enedioyl-CoA => 3-Hydroxy-3-(4-methylpent-3-en-1-yl)glutaryl-CoA. 3-Hydroxy-3-(4-methylpent-3-en-1-yl)glutaryl-CoA <=> 3-(4-Methylpent-3-en-1-yl)pent-2-enedioyl-CoA + H2O (R03493, EC 4.2.1.57). Catalysed by isohexenylglutaconyl-CoA hydratase: QMY55_09425.
  3-Hydroxy-3-(4-methylpent-3-en-1-yl)glutaryl-CoA => 7-Methyl-3-oxo-6-octenoyl-CoA. 3-Hydroxy-3-(4-methylpent-3-en-1-yl)glutaryl-CoA <=> 7-Methyl-3-oxo-6-octenoyl-CoA + Acetate (R08090, EC 4.1.3.4). Catalysed by hydroxymethylglutaryl-CoA lyase: QMY55_02775, QMY55_08725, QMY55_09710.
  7-Methyl-3-oxo-6-octenoyl-CoA => 5-Methylhex-4-enoyl-CoA. 7-Methyl-3-oxo-6-octenoyl-CoA + CoA <=> 5-Methylhex-4-enoyl-CoA + Acetyl-CoA (R08091, EC 2.3.1.16). Catalysed by acetyl-CoA acyltransferase: QMY55_09035, QMY55_20665.
  (2E)-5-Methylhexa-2,4-dienoyl-CoA => 3-Hydroxy-5-methylhex-4-enoyl-CoA. (2E)-5-Methylhexa-2,4-dienoyl-CoA + H2O <=> 3-Hydroxy-5-methylhex-4-enoyl-CoA (R08093, EC 4.2.1.17). Catalysed by enoyl-CoA hydratase: QMY55_06910, QMY55_20010.
  5-Methyl-3-oxo-4-hexenoyl-CoA => 3-Methylcrotonyl-CoA. 5-Methyl-3-oxo-4-hexenoyl-CoA + CoA <=> 3-Methylcrotonyl-CoA + Acetyl-CoA (R08095, EC 2.3.1.16). Catalysed by acetyl-CoA acyltransferase: QMY55_09035, QMY55_20665.
  cis-2-Methyl-5-isopropylhexa-2,5-dienoyl-CoA => 3-Hydroxy-2,6-dimethyl-5-methylene-heptanoyl-CoA. cis-2-Methyl-5-isopropylhexa-2,5-dienoyl-CoA + H2O <=> 3-Hydroxy-2,6-dimethyl-5-methylene-heptanoyl-CoA (R06411, EC 4.2.1.17). Catalysed by enoyl-CoA hydratase: QMY55_06910, QMY55_20010.
  trans-2-Methyl-5-isopropylhexa-2,5-dienoyl-CoA => 3-Hydroxy-2,6-dimethyl-5-methylene-heptanoyl-CoA. trans-2-Methyl-5-isopropylhexa-2,5-dienoyl-CoA + H2O <=> 3-Hydroxy-2,6-dimethyl-5-methylene-heptanoyl-CoA (R06412, EC 4.2.1.17). Catalysed by enoyl-CoA hydratase: QMY55_06910, QMY55_20010.
  Links (R)-(+)-Citronellal and Citronellate. (R)-(+)-Citronellal + NAD+ + H2O <=> Citronellate + NADH + H+ (R08087, EC 1.2.1.-). Catalysed by citronellol/citronellal dehydrogenase: QMY55_09410.
  Citronellyl-CoA => Geranoyl-CoA. Citronellyl-CoA + Acceptor <=> Geranoyl-CoA + Reduced acceptor (R08089, EC 1.3.99.-). Catalysed by citronellyl-CoA dehydrogenase: QMY55_09420.
  Links (S)-(-)-Citronellal and Citronellate. (S)-(-)-Citronellal + NAD+ + H2O <=> Citronellate + NADH + H+ (R08096, EC 1.2.1.-). Catalysed by citronellol/citronellal dehydrogenase: QMY55_09410.
  Links beta-Citronellol and (R)-(+)-Citronellal. beta-Citronellol + NAD+ <=> (R)-(+)-Citronellal + NADH + H+ (R10125, EC 1.1.1.-). Catalysed by citronellol/citronellal dehydrogenase: QMY55_09410.
  Links (-)-Citronellol and (S)-(-)-Citronellal. (-)-Citronellol + NAD+ <=> (S)-(-)-Citronellal + NADH + H+ (R10126, EC 1.1.1.-). Catalysed by citronellol/citronellal dehydrogenase: QMY55_09410.
